A KEGG organism pathway
Organism: Pandoraea apista (Prokaryotes > Bacteria > Betaproteobacteria > Pandoraea)
Genes are placed on KEGG's reference pathway by orthology. The organism may not use every step.

Reaction sequence 1
(1) 3-Phospho-D-glycerate => 3-Phosphonooxypyruvate. 3-Phospho-D-glycerate + NAD+ <=> 3-Phosphonooxypyruvate + NADH + H+ (R01513, EC 1.1.1.95). Catalysed by D-3-phosphoglycerate dehydrogenase / 2-oxoglutarate reductase: SG18_09700.
(2) 3-Phosphonooxypyruvate => O-Phospho-L-serine. O-Phospho-L-serine + 2-Oxoglutarate <=> 3-Phosphonooxypyruvate + L-Glutamate (R04173, EC 2.6.1.52). Catalysed by phosphoserine aminotransferase: SG18_15080.
(3) O-Phospho-L-serine => L-Serine. O-Phospho-L-serine + H2O <=> L-Serine + Orthophosphate (R00582, EC 3.1.3.3). Catalysed by phosphoserine phosphatase: SG18_22260.

Reaction sequence 2 (genes listed for only part of it)
(1) Glycine => L-Serine. 5,10-Methylenetetrahydrofolate + Glycine + H2O <=> Tetrahydrofolate + L-Serine (R00945, EC 2.1.2.1). Catalysed by glycine hydroxymethyltransferase: glyA (SG18_01075).
(2) L-Serine => Hydroxypyruvate. L-Serine + Glyoxylate <=> Hydroxypyruvate + Glycine (R00588, EC 2.6.1.45). Catalysed by alanine-glyoxylate transaminase / serine-glyoxylate transaminase / serine-pyruvate transaminase: SG18_01455.
(3) Hydroxypyruvate => D-Glycerate. Reaction R01388. No gene is listed for this step.
(4) D-Glycerate => 2-Phospho-D-glycerate. Reaction R08572. No gene is listed for this step.
(5) 2-Phospho-D-glycerate <=> Phosphoenolpyruvate. 2-Phospho-D-glycerate <=> Phosphoenolpyruvate + H2O (R00658, EC 4.2.1.11). Catalysed by enolase 1/2/3: eno (SG18_16590), eno (SG18_22080).
(6) Phosphoenolpyruvate => Oxaloacetate. Orthophosphate + Oxaloacetate <=> H2O + Phosphoenolpyruvate + CO2 (R00345, EC 4.1.1.31). Catalysed by phosphoenolpyruvate carboxylase: SG18_24615.
(7) Oxaloacetate => (S)-Malate. (S)-Malate + NAD+ <=> Oxaloacetate + NADH + H+ (R00342, EC 1.1.1.37). Catalysed by malate dehydrogenase: SG18_16905.
(8) (S)-Malate => L-Malyl-CoA. Reaction R01256. No gene is listed for this step.
(9) L-Malyl-CoA => Glyoxylate. Reaction R00473. No gene is listed for this step.
(10) Glyoxylate => Glycine. Reaction R00588 (SG18_01455), as in step 2 of reaction sequence 2.

Reaction sequence 3 (genes listed for only part of it)
(1) Formaldehyde => Glycerone. Reaction R01440. No gene is listed for this step.
(2) Glycerone => Glycerone phosphate. Reaction R01011. No gene is listed for this step.
(3) Glycerone phosphate <=> D-Fructose 1,6-bisphosphate. D-Fructose 1,6-bisphosphate <=> Glycerone phosphate + D-Glyceraldehyde 3-phosphate (R01068, EC 4.1.2.13). Catalysed by fructose-bisphosphate aldolase, class II: SG18_01970.
(4) D-Fructose 1,6-bisphosphate => D-Fructose 6-phosphate. D-Fructose 1,6-bisphosphate + H2O <=> D-Fructose 6-phosphate + Orthophosphate (R00762, EC 3.1.3.11). Catalysed by fructose-1,6-bisphosphatase I: SG18_00890.

Further reactions
  Acetyl phosphate <=> Acetyl-CoA. Acetyl-CoA + Orthophosphate <=> CoA + Acetyl phosphate (R00230, EC 2.3.1.8). Catalysed by phosphate acetyltransferase: SG18_12475.
  Acetate <=> Acetyl-CoA. ATP + Acetate + CoA <=> AMP + Diphosphate + Acetyl-CoA (R00235, EC 6.2.1.1). Catalysed by acetyl-CoA synthetase: SG18_13465, SG18_15225, SG18_22545, SG18_23210.
  (2R)-3-Sulfolactate => 3-Sulfopyruvate. (2R)-3-Sulfolactate + NAD+ <=> 3-Sulfopyruvate + NADH + H+ (R07136, EC 1.1.1.37). Catalysed by malate dehydrogenase: SG18_16905.
  L-Serine => 5,10-Methylenetetrahydromethanopterin. L-Serine + 5,6,7,8-Tetrahydromethanopterin <=> 5,10-Methylenetetrahydromethanopterin + Glycine + H2O (R09099, EC 2.1.2.1). Catalysed by glycine hydroxymethyltransferase: glyA.
  2-Phospho-D-glycerate <=> 3-Phospho-D-glycerate (R01518, EC 5.4.2.11). Catalysed by 2,3-bisphosphoglycerate-dependent phosphoglycerate mutase: gpmA (SG18_11320); 2,3-bisphosphoglycerate-dependent phosphoglycerate mutase: SG18_25995.
  Formate => CO2. Formate + NAD+ <=> H+ + CO2 + NADH (R00519, EC 1.17.1.9). Catalysed by formate dehydrogenase: SG18_12270; formate dehydrogenase major subunit: SG18_15390, SG18_15560, SG18_15565, SG18_19420; formate dehydrogenase iron-sulfur subunit: SG18_15395, SG18_15570, SG18_19415; formate dehydrogenase subunit delta: SG18_15385, SG18_19430; formate dehydrogenase subunit gamma: SG18_15400, SG18_15575, SG18_19410.
  Pyruvate => Phosphoenolpyruvate. ATP + Pyruvate + H2O <=> AMP + Phosphoenolpyruvate + Orthophosphate (R00199, EC 2.7.9.2). Catalysed by pyruvate, water dikinase: SG18_18985.
  S-(Hydroxymethyl)glutathione => S-Formylglutathione. S-(Hydroxymethyl)glutathione + NAD+ <=> S-Formylglutathione + NADH + H+ (R06983, EC 1.1.1.284). Catalysed by S-(hydroxymethyl)glutathione dehydrogenase / alcohol dehydrogenase: SG18_04550.
  S-Formylglutathione => Formate. S-Formylglutathione + H2O <=> Formate + Glutathione (R00527, EC 3.1.2.12). Catalysed by S-formylglutathione hydrolase: SG18_17695.

Compounds on the reference map, across all species
CO2; Pyruvate; Acetyl-CoA; Acetate; Oxaloacetate; Glycine; Glyoxylate; Formate; L-Serine; Formaldehyde; Phosphoenolpyruvate; L-Tyrosine; D-Fructose 6-phosphate; Tetrahydrofolate; Glycerone phosphate; D-Glyceraldehyde 3-phosphate; Methanol; 5,10-Methylenetetrahydrofolate; (S)-Malate; Hydroxypyruvate; Glycerone; 3-Phospho-D-glycerate; D-Ribulose 5-phosphate; Methylamine; Acetyl phosphate; D-Xylulose 5-phosphate; CO; D-Glycerate; 2-Oxoadipate; D-Fructose 1,6-bisphosphate; Tyramine; Dimethylamine; Trimethylamine; Sulfoacetaldehyde; 2-Phospho-D-glycerate; Methanofuran; Coenzyme F420; Formylmethanofuran; O-Phospho-L-serine; S-Formylglutathione; N-Methyl-L-glutamate; Reduced coenzyme F420; Trimethylamine N-oxide; 5,6,7,8-Tetrahydromethanopterin; 5-Formyl-5,6,7,8-tetrahydromethanopterin; Methane; 3-Phosphonooxypyruvate; Coenzyme M; 2-(Methylthio)ethanesulfonate; 5,10-Methenyltetrahydromethanopterin; L-Malyl-CoA; 5,10-Methylenetetrahydromethanopterin; 5-Methyl-5,6,7,8-tetrahydromethanopterin; Coenzyme B; 5-Amino-6-(1-D-ribitylamino)uracil; Coenzyme M 7-mercaptoheptanoylthreonine-phosphate heterodisulfide; 3-Sulfopyruvate; D-arabino-Hex-3-ulose 6-phosphate; (2R)-O-Phospho-3-sulfolactate; (2R)-3-Sulfolactate; S-(Hydroxymethyl)glutathione; (R)-(Homo)2-citrate; 2-Oxopimelate; 2-Oxosuberate; 7-Oxoheptanoic acid; 7-Mercaptoheptanoic acid; 7-Mercaptoheptanoylthreonine; (-)-threo-Iso(homo)2-citrate; (R)-(Homo)3-citrate; (-)-threo-Iso(homo)3-citrate; 5-Methyl-H4SPT; Tetrahydrosarcinapterin; Coenzyme F420-3; Coenzyme F420-1; Coenzyme F420-0; 7,8-Didemethyl-8-hydroxy-5-deazariboflavin; (2S)-Lactyl-2-diphospho-5'-guanosine; (2S)-2-Phospholactate; cis-(Homo)2-aconitate; cis-(Homo)3-aconitate; gamma-Glutamyltyramine; (5-Formylfuran-3-yl)methyl phosphate; [5-(Aminomethyl)furan-3-yl]methyl phosphate; [5-(Aminomethyl)furan-3-yl]methyl diphosphate; (4-{4-[2-(gamma-L-Glutamylamino)ethyl]phenoxymethyl}furan-2-yl)methanamine; 5-Amino-5-(4-hydroxybenzyl)-6-(D-ribitylimino)-5,6-dihydrouracil; Dehydro coenzyme F420-0; Enolpyruvoyl-2-diphospho-5'-guanosine

Name of this pathway: Methane metabolism - Pandoraea apista
KEGG pathway papi00680
Class: Metabolism > Energy metabolism

Methane is metabolized principally by methanotrophs and methanogens in the global carbon cycle. Methanotrophs consume methane as the only source of carbon, while methanogens produce methane as a metabolic byproduct. Methylotrophs, which are microorganisms that can obtain energy for growth by oxidizing one-carbon compounds, such as methanol and methane, are situated between methanotrophs and methanogens. Methanogens can obtain energy for growth by converting a limited number of substrates to methane under anaerobic conditions. Three types of methanogenic pathways are known: CO2 to methane, methanol to methane, and acetate to methane. Methanogens use 2-mercaptoethanesulfonate (CoM; coenzyme M) as the terminal methyl carrier in methanogenesis and have four enzymes for CoM biosynthesis. Coenzyme B-Coenzyme M heterodisulfide reductase (Hdr), requiring for the final reaction steps of methanogenic pathway, is divided into two types: cytoplasmic HdrABC in most methanogens and membrane-bound HdrED in Methanosarcina species. In methanotrophs and methyltrophs methane is oxidized to form formaldehyde, which is at the diverging point for further oxidation to CO2 for energy source and assimilation for biosynthesis. There are three pathways that convert formaldehyde to C2 or C3 compounds: serine pathway, ribulose monophosphate pathway, and xylulose monophosphate pathway. The first two pathways are found in prokaryotes and the third is found in yeast. As a special case of methylotrophs, various amines can be used as carbon sources in trimethylamine metabolism.

Modules complete in this genome
  Serine biosynthesis, glycerate-3P => serine (M00020)

Related pathways
  Glycolysis / Gluconeogenesis; Pentose phosphate pathway; Glycine, serine and threonine metabolism; Lysine biosynthesis; Glyoxylate and dicarboxylate metabolism; Other carbon fixation pathways; Riboflavin metabolism; Folate biosynthesis; Nitrogen metabolism; Sulfur metabolism
